Organism: Frigoriflavimonas asaccharolytica. Proteins placed by automatic annotation (unreviewed entries).

Sub-pathway: IMP from hypoxanthine
Step 1 of 1: hypoxanthine phosphoribosyltransferase (EC 2.4.2.8). Genes: HNQ03_002990 (A0A8J8GCV4)
  GMP + diphosphate = guanine + 5-phospho-alpha-D-ribose 1-diphosphate [RHEA:25424]
  IMP + diphosphate = hypoxanthine + 5-phospho-alpha-D-ribose 1-diphosphate [RHEA:17973]

Pathway: IMP biosynthesis via salvage pathway (purine metabolism) in Frigoriflavimonas asaccharolytica.
